Protein translocation > mitochondrion > inner mitochondrion membrane TIM translocation system > phosphatase component Tim50
Oryza sativa ssp. japonica, MapMan bin assignment (PLAZA 5.0)

Identifier: 23.2.3.7
Parent bin: Protein translocation > mitochondrion > inner mitochondrion membrane TIM translocation system

Genes assigned to this bin (2):
- LOC4327028 (mitochondrial import inner membrane translocase subunit TIM50)
- LOC4339299 (mitochondrial import inner membrane translocase subunit TIM50)
